Organism: Chlamydia trachomatis A/HAR-13. Proteins placed by automatic annotation (unreviewed entries).

Sub-pathway: D-glyceraldehyde 3-phosphate and glycerone phosphate from D-glucose
Step 3 of 4: diphosphate--fructose-6-phosphate 1-phosphotransferase (EC 2.7.1.90). Genes: pfkA_2 (CTA_0225, A0A0H2X1P2)
  beta-D-fructose 6-phosphate + diphosphate = beta-D-fructose 1,6-bisphosphate + phosphate + H(+) [RHEA:13613]
Step 3 of 4: 6-phosphofructokinase (EC 2.7.1.11); diphosphate--fructose-6-phosphate 1-phosphotransferase (EC 2.7.1.90). Genes: pfkA_1 (CTA_0223, A0A0H2X0N9)
  beta-D-fructose 6-phosphate + ATP = beta-D-fructose 1,6-bisphosphate + ADP + H(+) [RHEA:16109]
  beta-D-fructose 6-phosphate + diphosphate = beta-D-fructose 1,6-bisphosphate + phosphate + H(+) [RHEA:13613]

Sub-pathway: pyruvate from D-glyceraldehyde 3-phosphate
Step 5 of 5: pyruvate kinase (EC 2.7.1.40). Genes: pykF (CTA_0360, A0A0H2X0V7)
  pyruvate + ATP = phosphoenolpyruvate + ADP + H(+) [RHEA:18157]

Pathway: glycolysis (carbohydrate degradation) in Chlamydia trachomatis A/HAR-13.
